Pdpk1
Organism: Rattus norvegicus (translated from human by orthology)
Modification: phosphorylation
Evidence: text mining, prediction, high-throughput screens or automatic expansion of pathway diagrams; not curated as such by hand; the effect may be indirect

Proteins and sites reported downstream:
- Akt1: Thr305 [REACH; PMID 34419139]; Tyr474 [NCI-PID; PMID 11809791, 12538620, 16787925, 9094314]
- Gsk3b: Ser9 [REACH; PMID 23444402]
- Hnrnpk: Ser116 [PhosphoNetworks]
- Irs1: Ser302 [REACH; PMID 15802620]
- Map2k2: Ser222 [RLIMS-P; PMID 15175348]
- Pdha1: Ser295 [Sparser; PMID 32105074]
- Pdlim5: Ser137 [PhosphoNetworks]; Ser321 [PhosphoNetworks]
- Plk1: Thr210 [REACH, Sparser; PMID 34079928]
- Prkca: Thr497 [Reactome]
- Prkce: Ser729 [REACH; PMID 17434141]
- Prkci: Thr412 [Sparser; PMID 27554858]
- Prkcq: Thr538 [REACH, Reactome; PMID 20863851]; Ser676 [Reactome]